# Estrogen signaling pathway - Ursus americanus (American black bear)
KEGG pathway uar04915
Organism: Ursus americanus (American black bear) (Eukaryotes > Animals > Mammals > Carnivora)
The steps and any description are KEGG's general ones. This genome's genes are matched to them by orthology.
Class: Organismal Systems > Endocrine system

Estrogens are steroid hormones that regulate a plethora of physiological processes in mammals, including reproduction, cardiovascular protection, bone integrity, cellular homeostasis, and behavior. Estrogen mediates its cellular actions through two signaling pathways classified as "nuclear-initiated steroid signaling" and "membrane-initiated steroid signaling". In the "nuclear" pathway, estrogen binds either ERalpha or ERbeta, which in turn translocates to the nucleus, binds DNA at ERE elements and activates the expression of ERE-dependent genes. In "membrane" pathway, Estrogen can exert its actions through a subpopulation of ER at the plasma membrane (mER) or novel G-protein coupled E2 receptors (GPER). Upon activation of these receptors various signaling pathways (i.e. Ca2+, cAMP, protein kinase cascades) are rapidly activated and ultimately influence downstream transcription factors.

Interactions and regulation (reference wiring, genes placed by orthology)
- Estradiol-17beta binds ESR1/ESR2.
- Estradiol-17beta activates GPER1.
- GPER1 activates GNAS/123803297 [GNAS].
- GNAS/123803297 [GNAS] activates SRC and ADCY1 group (ADCY1, ADCY2, ADCY3, ADCY4, ADCY5, ADCY6, ADCY7, ADCY8, ADCY9).
- SRC activates MMP2/MMP9.
- MMP2/MMP9 activates HBEGF.
- HBEGF activates HBEGF.
- HBEGF activates EGFR.
- EGFR activates SHC1 group (SHC1, SHC2, SHC3, SHC4) and PIK3CD group (PIK3CD, PIK3CA, PIK3CB, PIK3R2, PIK3R3, PIK3R1).
- SHC1 group activates GRB2.
- GRB2 activates SOS2/SOS1.
- SOS2/SOS1 activates HRAS/KRAS/NRAS.
- HRAS/KRAS/NRAS activates RAF1.
- RAF1 activates MAP2K1/MAP2K2.
- MAP2K1/MAP2K2 activates MAPK3/MAPK1.
- MAPK3/MAPK1 activates ESR1/ESR2 and CREB1 group (CREB1, ATF2, ATF4, CREB3, CREB3L4, CREB3L2, CREB3L3, CREB3L1, CREB5, ATF6B) by phosphorylation.
- ESR1/ESR2 binds FOS/JUN/SP1.
- PIK3CD group indirectly activates AKT2/AKT3/AKT1.
- ADCY1 group activates 3',5'-Cyclic AMP.
- 3',5'-Cyclic AMP activates PRKACB/PRKACA.
- PRKACB/PRKACA inhibits RAF1.
- The complex of NCOA1/NCOA2/NCOA3 + ESR1/ESR2 induces expression of BCL2, EBAG9, KRT14 group (KRT14, KRT16, KRT36, KRT17, KRT35, KRT13, KRT25, KRT24, KRT28, KRT27, KRT32, KRT26, KRT40, KRT38, KRT9, KRT15, KRT19, KRT23, KRT10, KRT12, KRT20, KRT18, 123781853 [KRT1], 123781854 [KRT1], 123781855 [KRT1], 123781857 [KRT1], 123781864 [KRT1], 123781910 [KRT1], 123781911 [KRT1]), CTSD, TFF1, PGR and GREB1.
- The complex of NCOA1/NCOA2/NCOA3 + ESR1/ESR2 induces expression of TFF1, PGR, TGFA and RARA.
- POMC activates OPRM1.
- OPRM1 activates GNAI1 group (GNAI1, GNAI3, GNAI2, GNAO1).
- GNAI1 group activates KCNJ3 group (KCNJ3, KCNJ6, KCNJ9, KCNJ5).
- 4-Aminobutanoate activates GABBR2/GABBR1.
- GABBR2/GABBR1 activates GNAI1 group.
- GRM1 activates GNAQ.
- GNAQ activates PLCB3 group (PLCB3, PLCB1, PLCB4, PLCB2).
- PLCB3 group activates Diacylglycerol and D-myo-Inositol 1,4,5-trisphosphate.
- D-myo-Inositol 1,4,5-trisphosphate activates ITPR1/ITPR2/ITPR3.
- Diacylglycerol activates PRKCD.
- PRKCD activates ADCY1 group.
- PRKACB/PRKACA inhibits KCNJ3 group.
- PRKACB/PRKACA activates CREB1 group by phosphorylation.
- Calcium cation activates CALM3 group (CALM3, CALM2, CALML6, CALM1, CALML4, CALML3, 123802291 [CALM]).
- CALM3 group activates NOS3.
- NOS3 activates Nitric oxide.
- Nitric oxide activates CREB1 group.
- Estradiol-17beta activates ESR1/ESR2.
- ESR1/ESR2 activates SRC.
- SRC activates PIK3CD group and HRAS/KRAS/NRAS.
- AKT2/AKT3/AKT1 activates NOS3.

Genes
- PIK3CD (123779078): phosphatidylinositol 4,5-bisphosphate 3-kinase catalytic subunit delta isoform isoform X1 [K00922; EC 2.7.1.153]
- PIK3CA (123786407): phosphatidylinositol 4,5-bisphosphate 3-kinase catalytic subunit alpha isoform [K00922; EC 2.7.1.153]
- PIK3CB (123788422): phosphatidylinositol 4,5-bisphosphate 3-kinase catalytic subunit beta isoform isoform X1 [K00922; EC 2.7.1.153]
- CTSD (123775490): cathepsin D [K01379; EC 3.4.23.5]
- MMP2 (123798414): 72 kDa type IV collagenase [K01398; EC 3.4.24.24]
- MMP9 (123797065): matrix metalloproteinase-9 [K01403; EC 3.4.24.35]
- BCL2 (123787450): apoptosis regulator Bcl-2 isoform X1 [K02161]
- CALM3 (123778741): calmodulin-3 [K02183]
- CALM2 (123785908): calmodulin-2 [K02183]
- CALML6 (123796079): calmodulin-like protein 6 [K02183]
- CALM1 (123798898): calmodulin-1 [K02183]
- CALML4 (123800842): calmodulin-like protein 4 isoform X1 [K02183]
- 123802291: calmodulin-like [K02183]
- CALML3 (123802321): calmodulin-like protein 3 [K02183]
- PIK3R2 (123779926): phosphatidylinositol 3-kinase regulatory subunit beta [K02649]
- PIK3R3 (123793748): phosphatidylinositol 3-kinase regulatory subunit gamma isoform X1 [K02649]
- PIK3R1 (123800228): phosphatidylinositol 3-kinase regulatory subunit alpha isoform X1 [K02649]
- HRAS (123775506): GTPase HRas isoform X1 [K02833]
- SOS2 (123793291): son of sevenless homolog 2 isoform X1 [K03099]
- SOS1 (123799809): son of sevenless homolog 1 isoform X1 [K03099]
- HSPA6 (123783522): LOW QUALITY PROTEIN: heat shock 70 kDa protein 6 [K03283]
- 123790987: heat shock 70 kDa protein 1 [K03283]
- 123790988: heat shock 70 kDa protein 1 [K03283]
- 123790989: heat shock 70 kDa protein 1-like [K03283]
- HSPA8 (123792681): heat shock cognate 71 kDa protein [K03283]
- HSP90AA1 (123778170): heat shock protein HSP 90-alpha [K04079]
- HSP90AB1 (123795038): heat shock protein HSP 90-beta [K04079]
- OPRM1 (123797471): mu-type opioid receptor [K04215]
- GPER1 (123802530): G-protein coupled estrogen receptor 1 [K04246]
- PRKACB (123795272): cAMP-dependent protein kinase catalytic subunit beta isoform X1 [K04345; EC 2.7.11.11]
- PRKACA (123801768): cAMP-dependent protein kinase catalytic subunit alpha [K04345; EC 2.7.11.11]
- EGFR (123786270): epidermal growth factor receptor isoform X1 [K04361; EC 2.7.10.1]
- GRB2 (123802938): growth factor receptor-bound protein 2 [K04364]
- RAF1 (123802053): RAF proto-oncogene serine/threonine-protein kinase isoform X1 [K04366; EC 2.7.11.1]
- MAP2K1 (123800861): dual specificity mitogen-activated protein kinase kinase 1 isoform X1 [K04368; EC 2.7.12.2]
- MAP2K2 (123796818): dual specificity mitogen-activated protein kinase kinase 2 [K04369; EC 2.7.12.2]
- MAPK3 (123784602): mitogen-activated protein kinase 3 [K04371; EC 2.7.11.24]
- MAPK1 (123795639): mitogen-activated protein kinase 1 [K04371; EC 2.7.11.24]
- ATF4 (123780649): cyclic AMP-dependent transcription factor ATF-4 [K04374]
- FOS (123798968): proto-oncogene c-Fos [K04379]
- JUN (123795376): transcription factor AP-1 [K04448]
- ATF2 (123794100): cyclic AMP-dependent transcription factor ATF-2 isoform X1 [K04450]
- AKT2 (123784096): RAC-beta serine/threonine-protein kinase isoform X1 [K04456; EC 2.7.11.1]
- AKT3 (123791373): RAC-gamma serine/threonine-protein kinase isoform X1 [K04456; EC 2.7.11.1]
- AKT1 (123793473): RAC-alpha serine/threonine-protein kinase isoform X1 [K04456; EC 2.7.11.1]
- GNAO1 (123798421): guanine nucleotide-binding protein G(o) subunit alpha isoform X1 [K04534]
- GRM1 (123797395): metabotropic glutamate receptor 1 isoform X1 [K04603]
- GABBR2 (123781213): LOW QUALITY PROTEIN: gamma-aminobutyric acid type B receptor subunit 2 [K04615]
- GABBR1 (123796436): gamma-aminobutyric acid type B receptor subunit 1 [K04615]
- GNAI1 (123789354): guanine nucleotide-binding protein G(i) subunit alpha-1 [K04630]
- GNAI3 (123795104): guanine nucleotide-binding protein G(i) subunit alpha-3 [K04630]
- GNAI2 (123798684): guanine nucleotide-binding protein G(i) subunit alpha-2 [K04630]
- GNAS (123803290): LOW QUALITY PROTEIN: guanine nucleotide-binding protein G(s) subunit alpha isoforms XLas-like [K04632]
- 123803297: neuroendocrine secretory protein 55 [K04632]
- GNAQ (123781527): guanine nucleotide-binding protein G(q) subunit alpha isoform X1 [K04634]
- SP1 (123794698): transcription factor Sp1 [K04684]
- ITPR1 (123799165): inositol 1,4,5-trisphosphate receptor type 1 isoform X1 [K04958]
- ITPR2 (123801684): inositol 1,4,5-trisphosphate receptor type 2 [K04959]
- ITPR3 (123790908): inositol 1,4,5-trisphosphate receptor type 3 [K04960]
- KCNJ3 (123781945): G protein-activated inward rectifier potassium channel 1 [K04997]
- KCNJ5 (123783193): G protein-activated inward rectifier potassium channel 4 [K04999]
- KCNJ6 (123802678): G protein-activated inward rectifier potassium channel 2 [K05000]
- KCNJ9 (123783535): G protein-activated inward rectifier potassium channel 3 [K05002]
- POMC (123799779): pro-opiomelanocortin [K05228]
- SRC (123796968): proto-oncogene tyrosine-protein kinase Src [K05704; EC 2.7.10.2]
- PLCB3 (123778465): 1-phosphatidylinositol 4,5-bisphosphate phosphodiesterase beta-3 [K05858; EC 3.1.4.11]
- PLCB1 (123799710): 1-phosphatidylinositol 4,5-bisphosphate phosphodiesterase beta-1 isoform X1 [K05858; EC 3.1.4.11]
- PLCB4 (123799736): 1-phosphatidylinositol 4,5-bisphosphate phosphodiesterase beta-4 [K05858; EC 3.1.4.11]
- PLCB2 (123804253): 1-phosphatidylinositol 4,5-bisphosphate phosphodiesterase beta-2 isoform X1 [K05858; EC 3.1.4.11]
- CREB1 (123798247): cyclic AMP-responsive element-binding protein 1 isoform X1 [K05870]
- PRKCD (123798757): protein kinase C delta type [K06068; EC 2.7.11.13]
- SHC1 (123783413): SHC-transforming protein 1 isoform X1 [K06279]
- 123781853: keratin, type I cuticular Ha1 [K07604]
- 123781854: keratin, type I cuticular Ha1-like [K07604]
- 123781855: keratin, type I cuticular Ha1-like [K07604]
- 123781857: keratin, type I cuticular Ha3-I [K07604]
- KRT14 (123781860): keratin, type I cytoskeletal 14 [K07604]
- KRT16 (123781861): keratin, type I cytoskeletal 16 [K07604]
- KRT36 (123781863): keratin, type I cuticular Ha6 [K07604]
- 123781864: keratin, type I cytoskeletal 42 [K07604]
- KRT17 (123781865): keratin, type I cytoskeletal 17 [K07604]
- KRT35 (123781870): keratin, type I cuticular Ha5 [K07604]
- KRT13 (123781872): keratin, type I cytoskeletal 13 [K07604]
- KRT25 (123781877): keratin, type I cytoskeletal 25 [K07604]
- KRT24 (123781882): keratin, type I cytoskeletal 24 [K07604]
- KRT28 (123781884): keratin, type I cytoskeletal 28 [K07604]
- KRT27 (123781885): keratin, type I cytoskeletal 27 [K07604]
- KRT32 (123781886): keratin, type I cuticular Ha2 [K07604]
- KRT26 (123781892): keratin, type I cytoskeletal 26 [K07604]
- KRT40 (123781902): keratin, type I cytoskeletal 40 [K07604]
- 123781910: keratin, type I cuticular Ha8-like [K07604]
- 123781911: keratin, type I cuticular Ha7-like [K07604]
- KRT38 (123781912): keratin, type I cuticular Ha8 [K07604]
- KRT9 (123781913): keratin, type I cytoskeletal 9 [K07604]
- KRT15 (123781931): keratin, type I cytoskeletal 15 [K07604]
- KRT19 (123781932): keratin, type I cytoskeletal 19 [K07604]
- KRT23 (123781948): keratin, type I cytoskeletal 23 [K07604]
- KRT10 (123781949): keratin, type I cytoskeletal 10 [K07604]
- KRT12 (123781950): keratin, type I cytoskeletal 12 [K07604]
- KRT20 (123781951): keratin, type I cytoskeletal 20 [K07604]
- KRT18 (123794715): keratin, type I cytoskeletal 18 [K07604]
- KRAS (123801699): GTPase KRas isoform X1 [K07827]
- NRAS (123795037): GTPase NRas [K07828]
- ADCY1 (123789481): adenylate cyclase type 1 [K08041; EC 4.6.1.1]
- ADCY2 (123791264): adenylate cyclase type 2 isoform X1 [K08042; EC 4.6.1.1]
- ADCY3 (123799951): adenylate cyclase type 3 [K08043; EC 4.6.1.1]
- ADCY4 (123795737): adenylate cyclase type 4 isoform X1 [K08044; EC 4.6.1.1]
- ADCY5 (123802178): adenylate cyclase type 5 [K08045; EC 4.6.1.1]
- ADCY6 (123794794): adenylate cyclase type 6 [K08046; EC 4.6.1.1]
- ADCY7 (123798393): adenylate cyclase type 7 isoform X1 [K08047; EC 4.6.1.1]
- ADCY8 (123801897): adenylate cyclase type 8 [K08048; EC 4.6.1.1]
- ADCY9 (123783548): adenylate cyclase type 9 [K08049; EC 4.6.1.1]
- HBEGF (123790277): proheparin-binding EGF-like growth factor [K08523]
- RARA (123781944): retinoic acid receptor alpha isoform X1 [K08527]
- ESR1 (123797461): estrogen receptor [K08550]
- ESR2 (123800673): estrogen receptor beta [K08551]
- PGR (123787905): progesterone receptor [K08556]
- TGFA (123786035): protransforming growth factor alpha isoform X1 [K08774]
- CREB5 (123789128): cyclic AMP-responsive element-binding protein 5 isoform X1 [K09047]
- CREB3 (123781164): cyclic AMP-responsive element-binding protein 3 [K09048]
- CREB3L4 (123783374): cyclic AMP-responsive element-binding protein 3-like protein 4 [K09048]
- CREB3L2 (123788905): cyclic AMP-responsive element-binding protein 3-like protein 2 [K09048]
- CREB3L3 (123796787): cyclic AMP-responsive element-binding protein 3-like protein 3 isoform X1 [K09048]
- CREB3L1 (123799579): cyclic AMP-responsive element-binding protein 3-like protein 1 [K09048]
- ATF6B (123790975): cyclic AMP-dependent transcription factor ATF-6 beta isoform X1 [K09049]
- NCOA1 (123799954): nuclear receptor coactivator 1 isoform X1 [K09101; EC 2.3.1.48]
- HSP90B1 (123780490): endoplasmin [K09487]
- FKBP5 (123776211): peptidyl-prolyl cis-trans isomerase FKBP5 [K09571; EC 5.2.1.8]
- FKBP4 (123781550): peptidyl-prolyl cis-trans isomerase FKBP4 [K09571; EC 5.2.1.8]
- NCOA2 (123800498): nuclear receptor coactivator 2 isoform X1 [K11255]
- NCOA3 (123797048): nuclear receptor coactivator 3 isoform X1 [K11256; EC 2.3.1.48]
- NOS3 (123788781): nitric oxide synthase, endothelial isoform X1 [K13242; EC 1.14.13.39]
- SHC2 (123794070): SHC-transforming protein 2 [K17447]
- SHC3 (123776524): SHC-transforming protein 3 isoform X1 [K17448]
- SHC4 (123801854): SHC-transforming protein 4 [K17449]
- EBAG9 (123797783): estrogen receptor-binding fragment-associated gene 9 protein [K22455]
- TFF1 (123777497): trefoil factor 1 [K22456]
- GREB1 (123778582): growth regulating estrogen receptor binding 1 [K27477]
